A KEGG organism pathway
Organism: Sitophilus oryzae (rice weevil) (Eukaryotes > Animals > Insects > Coleoptera)
Derived from the reference map by orthology, which does not show that the pathway is active here.

Reaction sequence 1
(1) Palmitoyl-CoA => 3-Dehydrosphinganine. Palmitoyl-CoA + L-Serine <=> 3-Dehydrosphinganine + CoA + CO2 (R01281, EC 2.3.1.50). Catalysed by serine palmitoyltransferase: Spt-I (115874458), lace (115890972).
(2) 3-Dehydrosphinganine => Sphinganine. Sphinganine + NADP+ <=> 3-Dehydrosphinganine + NADPH + H+ (R02978, EC 1.1.1.102). Catalysed by 3-dehydrosphinganine reductase: 115875013.
(3) Sphinganine => Dihydroceramide. Acyl-CoA + Sphinganine <=> CoA + Dihydroceramide (R06517, EC 2.3.1.291). Catalysed by sphingoid base N-palmitoyltransferase: 115883107.
(4) Dihydroceramide => N-Acylsphingosine. Dihydroceramide + 2 Ferrocytochrome b5 + Oxygen + 2 H+ <=> N-Acylsphingosine + 2 Ferricytochrome b5 + 2 H2O (R06519, EC 1.14.19.17). Catalysed by sphingolipid 4-desaturase/C4-monooxygenase: ifc (115881467).
(5) N-Acylsphingosine => Sphingosine. N-Acylsphingosine + H2O <=> Fatty acid + Sphingosine (R01494, EC 3.5.1.23). Catalysed by neutral ceramidase: 115882688.

Reaction sequence 2
(1) Sphingosine => Sphingosine 1-phosphate. Sphingosine + ATP <=> Sphingosine 1-phosphate + ADP (R01926, EC 2.7.1.91). Catalysed by sphingosine kinase: 115880618.
(2) Sphingosine 1-phosphate => Ethanolamine phosphate. Sphingosine 1-phosphate <=> Ethanolamine phosphate + Hexadecenal (R06516, EC 4.1.2.27). Catalysed by sphinganine-1-phosphate aldolase: 115890093.

Further reactions
- N-Acylsphingosine => Glucosylceramide. UDP-glucose + N-Acylsphingosine <=> UDP + Glucosylceramide (R01497, EC 2.4.1.80). Catalysed by ceramide glucosyltransferase: 115882243.
- Dihydroceramide => Sphinganine. Dihydroceramide + H2O <=> Fatty acid + Sphinganine (R06518, EC 3.5.1.23). Catalysed by neutral ceramidase: 115882688.
- Sphinganine => Sphinganine 1-phosphate. ATP + Sphinganine <=> ADP + Sphinganine 1-phosphate (R02976, EC 2.7.1.91). Catalysed by sphingosine kinase: 115880618.
- Sphinganine 1-phosphate => Ethanolamine phosphate. Sphinganine 1-phosphate <=> Ethanolamine phosphate + Hexadecanal (R02464, EC 4.1.2.27). Catalysed by sphinganine-1-phosphate aldolase: 115890093.
- Sphinganine 1-phosphate => Sphinganine. Sphinganine 1-phosphate + H2O <=> Sphinganine + Orthophosphate (R06520, EC 3.1.3.4). Catalysed by phospholipid phosphatase: 115874806, 115874808, 115890616; sphingosine-1-phosphate phosphatase 1: 115880248.
- Phytoceramide => Phytosphingosine. Phytoceramide + H2O <=> Fatty acid + Phytosphingosine (R06528, EC 3.5.1.23). Catalysed by neutral ceramidase: 115882688.
- N-Acylsphingosine => Ceramide 1-phosphate. ATP + N-Acylsphingosine <=> ADP + Ceramide 1-phosphate (R01495, EC 2.7.1.138). Catalysed by ceramide kinase: 115887151.
- Ceramide 1-phosphate => N-Acylsphingosine. Ceramide 1-phosphate + H2O <=> N-Acylsphingosine + Orthophosphate (R06522, EC 3.1.3.4). Catalysed by phospholipid phosphatase: 115874806, 115874808, 115890616; sphingosine-1-phosphate phosphatase 1: 115880248.
- N-Acylsphingosine => Ceramide phosphoethanolamine. CDP-ethanolamine + N-Acylsphingosine <=> CMP + Ceramide phosphoethanolamine (R01503, EC 2.7.8.48). Catalysed by ceramide phosphoethanolamine synthase: Cpes (115887345).
- Sphingomyelin => N-Acylsphingosine. Sphingomyelin + H2O <=> N-Acylsphingosine + Choline phosphate (R02541, EC 3.1.4.12). Catalysed by sphingomyelin phosphodiesterase: 115875899, 115881825; sphingomyelin phosphodiesterase 2: 115890959; sphingomyelin phosphodiesterase 4: 115886614.
- N-Acylsphingosine <=> Sphingomyelin. N-Acylsphingosine + Phosphatidylcholine <=> Sphingomyelin + 1,2-Diacyl-sn-glycerol (R08969, EC 2.7.8.27). Catalysed by sphingomyelin synthase / ceramide phosphoethanolamine synthase / phosphatidylethanolamine phospholipase C: 115883825.
- N-Acylsphingosine => Ceramide phosphoethanolamine. Phosphatidylethanolamine + N-Acylsphingosine <=> Ceramide phosphoethanolamine + 1,2-Diacyl-sn-glycerol (R13541, EC 2.7.8.48). Catalysed by sphingomyelin synthase / ceramide phosphoethanolamine synthase / phosphatidylethanolamine phospholipase C: 115883825; ceramide phosphoethanolamine synthase / phosphatidylethanolamine phospholipase C: 115876470.
- Sphingosine => N-Acylsphingosine. Acyl-CoA + Sphingosine <=> CoA + N-Acylsphingosine (R01496, EC 2.3.1.291). Catalysed by sphingoid base N-palmitoyltransferase: 115883107.
- Glucosylceramide => N-Acylsphingosine. Glucosylceramide + H2O <=> D-Glucose + N-Acylsphingosine (R01498, EC 3.2.1.45). Catalysed by glucosylceramidase: 115887925, 115889467; non-lysosomal glucosylceramidase: 115880310.
- Gangliotriaosylceramide-II3 sulfate => Lactosylceramide sulfate. Gangliotriaosylceramide-II3 sulfate + H2O <=> Lactosylceramide sulfate + N-Acetyl-D-galactosamine (R12963, EC 3.2.1.52). Catalysed by hexosaminidase: 115877221, 115882401, 115882441, 115884827, Hexo1 (115887172), 115887275, 115887309, Hexo2 (115891849).
- Sphingosine 1-phosphate => Sphingosine. Sphingosine 1-phosphate + H2O <=> Sphingosine + Orthophosphate (R06521, EC 3.1.3.4). Catalysed by phospholipid phosphatase: 115874806, 115874808, 115890616; sphingosine-1-phosphate phosphatase 1: 115880248.
- Globoside => alpha-D-Galactosyl-(1->4)-beta-D-galactosyl-(1->4)-beta-D-glucosyl-(1<->1)-ceramide. alpha-D-Galactosyl-(1->4)-beta-D-galactosyl-(1->4)-beta-D-glucosyl-(1<->1)-ceramide + N-Acetyl-D-galactosamine <=> Globoside + H2O (R04184, EC 3.2.1.52). Catalysed by hexosaminidase: 115877221, 115882401, 115882441, 115884827, Hexo1, 115887275, 115887309, Hexo2.
- N-Acetyl-D-galactosaminyl-(N-acetylneuraminyl)-D-galactosyl-D-glucosylceramide => GM3. N-Acetyl-D-galactosaminyl-(N-acetylneuraminyl)-D-galactosyl-D-glucosylceramide + H2O <=> GM3 + N-Acetyl-D-galactosamine (R04586, EC 3.2.1.52). Catalysed by hexosaminidase: 115877221, 115882401, 115882441, 115884827, Hexo1, 115887275, 115887309, Hexo2.
- GA2 => Lactosylceramide. GA2 + H2O <=> Lactosylceramide + N-Acetyl-D-galactosamine (R03492, EC 3.2.1.52). Catalysed by hexosaminidase: 115877221, 115882401, 115882441, 115884827, Hexo1, 115887275, 115887309, Hexo2.
- D-Glucosylsphingosine => Sphingosine. D-Glucosylsphingosine + H2O <=> D-Glucose + Sphingosine (R13178, EC 3.2.1.45). Catalysed by glucosylceramidase: 115887925, 115889467; non-lysosomal glucosylceramidase: 115880310.

Other genes on the map
- 115886225: ganglioside GM2 activator-like [K12383]

This pathway is Sphingolipid metabolism - Sitophilus oryzae (rice weevil).
KEGG pathway soy00600
Class: Metabolism > Lipid metabolism

Modules complete in this genome
- Sphingosine biosynthesis (M00099)
- Sphingosine degradation (M00100)
- Ceramide biosynthesis (M00094)
